A KEGG organism pathway
Organism: Photobacterium ganghwense (Prokaryotes > Bacteria > other Gammaproteobacteria > Photobacterium)
The steps and any description are KEGG's general ones. This genome's genes are matched to them by orthology.
Only part of this genome's gene assignments is listed here.

## Genes
- pfkA (FH974_00890): 6-phosphofructokinase [K00850; EC 2.7.1.11]
- ppk1 (FH974_12510): polyphosphate kinase 1 [K00937; EC 2.7.4.1]
- pnp (FH974_12925): polyribonucleotide nucleotidyltransferase [K00962; EC 2.7.7.8]
- pcnB (FH974_02055): polynucleotide adenylyltransferase PcnB [K00970; EC 2.7.7.19]
- eno (FH974_02555): phosphopyruvate hydratase [K01689; EC 4.2.1.11]
- rho (FH974_00325): transcription termination factor Rho [K03628]
- recQ (FH974_15405): ATP-dependent DNA helicase RecQ [K03654; EC 5.6.2.4]
- FH974_17430: RecQ family ATP-dependent DNA helicase [K03654; EC 5.6.2.4]
- hfq (FH974_14505): host factor-I protein [K03666]
- hfq (FH974_20475): host factor-I protein [K03666]
- rhlB (FH974_00315): ATP-dependent RNA helicase RhlB [K03732; EC 5.6.2.7]
- dnaK (FH974_12680): molecular chaperone DnaK [K04043]
- groL (FH974_14740): chaperonin GroEL [K04077; EC 5.6.1.7]
- groL (FH974_22340): chaperonin GroEL [K04077; EC 5.6.1.7]
- FH974_18375: DEAD/DEAH box helicase [K05592; EC 5.6.2.7]
- rne (FH974_05750): ribonuclease E [K08300; EC 3.1.26.12]
- rppH (FH974_13115): putative (di)nucleoside polyphosphate hydrolase [K08311; EC 3.6.1.-]
- FH974_08745: DEAD/DEAH box helicase [K11927; EC 5.6.2.7]
- FH974_17810: DEAD/DEAH box helicase [K11927; EC 5.6.2.7]
- FH974_18735: DEAD/DEAH box helicase [K11927; EC 5.6.2.7]
- FH974_19365: DEAD/DEAH box helicase [K11927; EC 5.6.2.7]
- FH974_23815: DEAD/DEAH box helicase [K11927; EC 5.6.2.7]
- rnr (FH974_14460): ribonuclease R [K12573; EC 3.1.13.1]
- ppk2 (FH974_12480): polyphosphate kinase 2 [K22468; EC 2.7.4.34]

Name of this pathway: RNA degradation - Photobacterium ganghwense
KEGG pathway pgh03018
Class: Genetic Information Processing > Folding, sorting and degradation

The correct processing, quality control and turnover of cellular RNA molecules are critical to many aspects in the expression of genetic information. In eukaryotes, two major pathways of mRNA decay exist and both pathways are initiated by poly(A) shortening of the mRNA. In the 5' to 3' pathway, this is followed by decapping which then permits the 5' to 3' exonucleolytic degradation of transcripts. In the 3' to 5' pathway, the exosome, a large multisubunit complex, plays a key role. The exosome exists in archaeal cells, too. In bacteria, endoribonuclease E, a key enzyme involved in RNA decay and processing, organizes a protein complex called degradosome. RNase E or R interacts with the phosphate-dependent exoribonuclease polynucleotide phosphorylase, DEAD-box helicases, and additional factors in the RNA-degrading complex.
